Gluconeogenesis in Thermocrinis albus DSM 14484

Class: Carbohydrate biosynthesis. Proteins placed by automatic annotation (unreviewed entries).

Member: fructose-bisphosphatase (EC 3.1.3.11); fructose-bisphosphate aldolase (EC 4.1.2.13). Genes: fbp (Thal_1523, D3SN22)
  beta-D-fructose 1,6-bisphosphate + H2O = beta-D-fructose 6-phosphate + phosphate [RHEA:11064]
  beta-D-fructose 1,6-bisphosphate = D-glyceraldehyde 3-phosphate + dihydroxyacetone phosphate [RHEA:14729]
Member: pyruvate, water dikinase (EC 2.7.9.2). Genes: Thal_0049 (D3SNF0)
  pyruvate + ATP + H2O = phosphoenolpyruvate + AMP + phosphate + 2 H(+) [RHEA:11364]
Member: triose-phosphate isomerase (EC 5.3.1.1). Genes: tpiA (Thal_0824, D3SL27)
  D-glyceraldehyde 3-phosphate = dihydroxyacetone phosphate [RHEA:18585]
